Mgll
Organism: Mus musculus (translated from human by orthology)
Evidence: text mining, prediction, high-throughput screens or automatic expansion of pathway diagrams; not curated as such by hand
Identifier: O35678
Protein name: Monoglyceride lipase

Text-mined or predicted regulation:
- Prdm5 (PR domain zinc finger protein 5) induces transcription of Mgll [ExTRI; PMID 23873026]
- Transcription factors without a cited paper, each regulates transcription of Mgll: Ascl1, Atf2, Atf3, Bach2, Bcl11a, Bcl6, Bhlhe40, Bmal1, Cdx2, Cebpb, Cebpg, Clock, Crem, Elf3, Epas1, Erg, Ets1, Fosl2, Foxm1, Foxo1, Grhl2, Gtf2b, Hnf1b, Hsf1, Irf1, Klf4, Klf6, Max, Mbd3, Mnt, Myc, Myod1, Nfatc1, Nfe2, Nr1h2, Nr3c1, Pax5, Pgr, Rara, Rbpj, Rela, Runx1, Runx2, Runx3, Smad3, Snai2, Sp1, Spib, Stat5a, Tcf12, Tcf3, Tcf7, Terf2, Twist1, Usf1, Vdr, Yy1, Zc3h8, Zeb1, Znf143, Znf207, Zzz3 [ReMap, DoRothEA confidence D]; Batf, Ebf1, Mef2a, Mef2c [ENCODE-distal, ReMap, DoRothEA confidence D]; Cebpa, Ctcf, Mitf, Spi1, Stat1, Tal1, Tfap2c [PAZAR, ReMap, DoRothEA confidence B]; E2f1, E2f4, Esr1, Foxa1, Gata3, Sox2 [PAZAR, DoRothEA confidence D]; Egr1 [ENCODE-distal, PAZAR, DoRothEA confidence D]; Ep300, Nfkb1 [ENCODE-distal]; Esrra, Irf4, Nfic [HOCOMOCO, ReMap, DoRothEA confidence C]; Fli1 [ARACNe-GTEx, ReMap, DoRothEA confidence C]; Fos [JASPAR, PAZAR, ReMap, DoRothEA confidence B]; Gata2 [ARACNe-GTEx, PAZAR, DoRothEA confidence D]